EMBL GEMs Ochrovirga pacifica S85: Arginine and proline metabolism
Organism: Ochrovirga pacifica S85
27 reactions and 25 genes.
The model file names no subsystems; reactions are grouped by the subsystem or pathway that their identifiers have in BiGG, VMH, KEGG or MetaCyc, so a group may be only a fragment of its pathway.

reaction | equation | compartment | EC | gene rule | PMID
ABTA: 4-aminobutyrate transaminase | 4-Aminobutanoate + 2-Oxoglutarate => L-Glutamate + Succinic semialdehyde | cytosol | 2.6.1.19 | WP_010136482.1 or WP_010136823.1 | -
ACGS: N-acetylglutamate synthase | Acetyl-CoA + L-Glutamate => N-Acetyl-L-glutamate + Coenzyme A + H+ | cytosol | 2.3.1.1 | - | -
ACGK: Acetylglutamate kinase | N-Acetyl-L-glutamate + ATP => N-Acetyl-L-glutamyl 5-phosphate + ADP | cytosol | 2.7.2.8 | WP_010136544.1 | -
AGPR: N-acetyl-g-glutamyl-phosphate reductase | N-Acetyl-L-glutamate 5-semialdehyde + Nicotinamide adenine dinucleotide phosphate + Phosphate <=> N-Acetyl-L-glutamyl 5-phosphate + H+ + Nicotinamide adenine dinucleotide phosphate - reduced | cytosol | 1.2.1.38 | WP_010136547.1 | -
ACOTA: Acetylornithine transaminase | N2-Acetyl-L-ornithine + 2-Oxoglutarate <=> N-Acetyl-L-glutamate 5-semialdehyde + L-Glutamate | cytosol | 2.6.1.11 | WP_010136546.1 | -
GLU5K: Glutamate 5-kinase | ATP + L-Glutamate => ADP + L-Glutamate 5-phosphate | cytosol | 2.7.2.11 | WP_010133904.1 or WP_010135776.1 | -
G5SD: Glutamate-5-semialdehyde dehydrogenase | L-Glutamate 5-phosphate + H+ + Nicotinamide adenine dinucleotide phosphate - reduced => L-Glutamate 5-semialdehyde + Nicotinamide adenine dinucleotide phosphate + Phosphate | cytosol | 1.2.1.41 | WP_010135775.1 | -
G5SADs: L-glutamate 5-semialdehyde dehydratase (spontaneous) | L-Glutamate 5-semialdehyde => 1-Pyrroline-5-carboxylate + H+ + H2O | cytosol | - | none (spontaneous) | -
P5CD: 1-pyrroline-5-carboxylate dehydrogenase | 1-Pyrroline-5-carboxylate + 2 H2O + Nicotinamide adenine dinucleotide => L-Glutamate + H+ + Nicotinamide adenine dinucleotide - reduced | cytosol | 1.5.1.12 | WP_010133933.1 | -
P5CR: Pyrroline-5-carboxylate reductase | 1-Pyrroline-5-carboxylate + 2 H+ + Nicotinamide adenine dinucleotide phosphate - reduced => Nicotinamide adenine dinucleotide phosphate + L-Proline | cytosol | 1.5.1.2 | WP_010133892.1 | -
PROD2: Proline dehydrogenase | Flavin adenine dinucleotide oxidized + L-Proline => 1-Pyrroline-5-carboxylate + Flavin adenine dinucleotide reduced + H+ | cytosol | 1.5.99.8 | WP_010133933.1 | -
G5SD2: Glutamate 5 semialdehyde dehydrogenase | L-Glutamate 5-phosphate + H+ + Nicotinamide adenine dinucleotide - reduced => L-Glutamate 5-semialdehyde + Nicotinamide adenine dinucleotide + Phosphate | cytosol | 1.2.1.41 | WP_010135775.1 | -
SSALx: Succinate-semialdehyde dehydrogenase (NAD) | H2O + Nicotinamide adenine dinucleotide + Succinic semialdehyde => 2 H+ + Nicotinamide adenine dinucleotide - reduced + Succinate | cytosol | 1.2.1.24 | WP_010134990.1 or WP_010135227.1 | -
SSALy: Succinate-semialdehyde dehydrogenase (NADP) | H2O + Nicotinamide adenine dinucleotide phosphate + Succinic semialdehyde => 2 H+ + Nicotinamide adenine dinucleotide phosphate - reduced + Succinate | cytosol | 1.2.1.79 | WP_010133968.1 or WP_010134990.1 or WP_010135227.1 | -
ACODA: Acetylornithine deacetylase | N2-Acetyl-L-ornithine + H2O => Acetate + Ornithine | cytosol | 3.5.1.16 | WP_010136542.1 | -
OCBT: Ornithine carbamoyltransferase | Carbamoyl phosphate + Ornithine <=> L-Citrulline + H+ + Phosphate | cytosol | 2.1.3.3 | WP_010136545.1 | -
ARGSS: Argininosuccinate synthase | L-Aspartate + ATP + L-Citrulline => AMP + N(omega)-(L-Arginino)succinate + H+ + Diphosphate | cytosol | 6.3.4.5 | WP_010136537.1 or WP_010136548.1 | -
ARGSL: Argininosuccinate lyase | N(omega)-(L-Arginino)succinate <=> L-Arginine + Fumarate | cytosol | 4.3.2.1 | WP_010136537.1 | -
ARGDC: Arginine decarboxylase | L-Arginine + H+ => Agmatine + CO2 | cytosol | 4.1.1.19 | WP_010134955.1 | -
AGMT: Agmatinase | Agmatine + H2O => Putrescine + Urea | cytosol | 3.5.3.11 | WP_010134956.1 | -
SPMS: Spermidine synthase | S-Adenosylmethioninamine + Putrescine => 5-Methylthioadenosine + H+ + Spermidine | cytosol | 2.5.1.16 | WP_010134748.1 | -
MTAN: Methylthioadenosine nucleosidase | 5-Methylthioadenosine + H2O => 5-Methylthio-D-ribose + Adenine | cytosol | 3.2.2.9 | WP_010134928.1 | -
ORNTA: Ornithine transaminase | 2-Oxoglutarate + Ornithine => L-Glutamate + L-Glutamate 5-semialdehyde | cytosol | 2.6.1.13 | WP_010136546.1 | -
ADMDC: Adenosylmethionine decarboxylase | S-Adenosyl-L-methionine + H+ => S-Adenosylmethioninamine + CO2 | cytosol | 4.1.1.50 | WP_010134749.1 | -
AMPTASEPG: Aminopeptidase (pro-gly) | H2O + L-Prolinylglycine => Glycine + L-Proline | cytosol | - | WP_010135318.1 | -
ARGDCpp: Arginine decarboxylase | L-Arginine + H+ => Agmatine + CO2 | periplasm | 4.1.1.19 | WP_010134955.1 | -
CBPS: Carbamoyl-phosphate synthase (glutamine-hydrolysing) | 2 ATP + L-Glutamine + H2O + Bicarbonate => 2 ADP + Carbamoyl phosphate + L-Glutamate + 2 H+ + Phosphate | cytosol | 6.3.5.5 | WP_010135791.1 or WP_010137055.1 or (WP_010135791.1 and WP_010137055.1) | -